Novobiocin biosynthesis - Deinococcus soli (ex Cha et al. 2016)
KEGG pathway dch00401
Organism: Deinococcus soli (ex Cha et al. 2016) (Prokaryotes > Bacteria > Deinococcota > Deinococcus)
Derived from the reference map by orthology, which does not show that the pathway is active here.
Only part of this genome's gene assignments is listed here.
Class: Metabolism > Biosynthesis of other secondary metabolites

## Reactions
* L-Tyrosine <=> 3-(4-Hydroxyphenyl)pyruvate. L-Tyrosine + 2-Oxoglutarate <=> 3-(4-Hydroxyphenyl)pyruvate + L-Glutamate (R00734, EC 2.6.1.1, 2.6.1.9). Catalysed by aspartate aminotransferase: SY84_02730; aspartate aminotransferase: SY84_12470; histidinol-phosphate aminotransferase: SY84_12010.
* Prephenate => 3-(4-Hydroxyphenyl)pyruvate. Prephenate + NAD+ <=> 3-(4-Hydroxyphenyl)pyruvate + CO2 + NADH + H+ (R01728, EC 1.3.1.12). Catalysed by prephenate dehydrogenase: SY84_00800.
